Organism: Nostoc minutum NIES-26. Proteins placed by automatic annotation (unreviewed entries).

Sub-pathway: L-homocysteine from S-adenosyl-L-homocysteine
Step 1 of 1: adenosylhomocysteinase (EC 3.13.2.1). Genes: ahcY (A6770_18155, A0A367RAM5)
  S-adenosyl-L-homocysteine + H2O = L-homocysteine + adenosine [RHEA:21708]

Pathway: L-homocysteine biosynthesis (amino-acid biosynthesis) in Nostoc minutum NIES-26.
